Pathway: Homologous recombination - Pseudomonas syringae pv. tomato DC3000
KEGG pathway pst03440
Organism: Pseudomonas syringae pv. tomato DC3000 (Prokaryotes > Bacteria > other Gammaproteobacteria > Pseudomonas)
Genes are placed on KEGG's reference pathway by orthology. The organism may not use every step.
Class: Genetic Information Processing > Replication and repair

Homologous recombination (HR) is essential for the accurate repair of DNA double-strand breaks (DSBs), potentially lethal lesions. HR takes place in the late S-G2 phase of the cell cycle and involves the generation of a single-stranded region of DNA, followed by strand invasion, formation of a Holliday junction, DNA synthesis using the intact strand as a template, branch migration and resolution. It is investigated that RecA/Rad51 family proteins play a central role. The breast cancer susceptibility protein Brca2 and the RecQ helicase BLM (Bloom syndrome mutated) are tumor suppressors that maintain genome integrity, at least in part, through HR.

Genes
* recJ (PSPTO_1488): single-stranded-DNA-specific exonuclease RecJ [K07462; EC 3.1.-.-]
* ssB (PSPTO_0656): single-stranded DNA-binding protein [K03111]
* recF (PSPTO_0003): DNA replication and repair protein RecF [K03629]
* recO (PSPTO_4215): DNA repair protein RecO [K03584]
* recR (PSPTO_3638): recombination protein RecR [K06187]
* recA (PSPTO_4033): recA protein [K03553]
* polI (PSPTO_0344): DNA polymerase I [K02335; EC 2.7.7.7]
* ruvA (PSPTO_3978): Holliday junction DNA helicase RuvA [K03550]
* ruvB (PSPTO_3977): Holliday junction DNA helicase RuvB [K03551; EC 5.6.2.4]
* ruvC (PSPTO_3979): crossover junction endodeoxyribonuclease RuvC [K01159; EC 3.1.21.10]
* recG (PSPTO_0065): ATP-dependent DNA helicase RecG [K03655; EC 5.6.2.4]
* recB (PSPTO_0777): exodeoxyribonuclease V, beta subunit [K03582; EC 3.1.11.5]
* recC (PSPTO_0776): exodeoxyribonuclease V, gamma subunit [K03583; EC 3.1.11.5]
* recD (PSPTO_0778): exodeoxyribonuclease V, alpha subunit [K03581; EC 3.1.11.5]
* dnaE (PSPTO_1549): DNA polymerase III, alpha subunit [K02337; EC 2.7.7.7]
* dnaN (PSPTO_0002): DNA polymerase III, beta subunit [K02338; EC 2.7.7.7]
* dnaZX (PSPTO_3646): DNA polymerase III, subunits gamma and tau [K02343; EC 2.7.7.7]
* holA (PSPTO_4814): DNA polymerase III, delta subunit [K02340; EC 2.7.7.7]
* holB (PSPTO_3826): DNA polymerase III, delta prime subunit [K02341; EC 2.7.7.7]
* PSPTO_4665: exonuclease, putative [K02342; EC 2.7.7.7]
* dnaQ (PSPTO_3711): DNA polymerase III, epsilon subunit [K02342; EC 2.7.7.7]
* PSPTO_0470: exonuclease, putative [K02342; EC 2.7.7.7]
* holC (PSPTO_1270): DNA polymerase III, chi subunit [K02339; EC 2.7.7.7]
* priA (PSPTO_5137): primosomal protein N` [K04066; EC 5.6.2.4]
